Vradi11g09420 targets
Vigna radiata, PlantRegMap

Method: promoter scan with the factor's binding motif, no further support

Genes with the motif in their promoter (394):
Vradi0007s00360, Vradi0007s00640, Vradi0007s02050, Vradi0007s02080, Vradi0007s02150, Vradi0007s02490, Vradi0023s00270, Vradi0023s00320, Vradi0023s00810, Vradi0023s00860, Vradi0043s00100, Vradi0043s00850, Vradi0048s00200, Vradi0051s00210, Vradi0070s00200, Vradi0073s00270, Vradi0083s00010, Vradi0083s00160, Vradi0083s00270, Vradi0083s00610, Vradi0086s00120, Vradi0086s00270, Vradi0086s00700, Vradi0100s00390, Vradi0122s00370,
Vradi0129s00160, Vradi0133s00090, Vradi0133s00350, Vradi0134s00230, Vradi0146s00110, Vradi0146s00180, Vradi0153s00440, Vradi0153s00520, Vradi0158s00220, Vradi0161s00140, Vradi0161s00530, Vradi0167s00050, Vradi0170s00130, Vradi0179s00270, Vradi0183s00060, Vradi0183s00160, Vradi0194s00280, Vradi01g00410, Vradi01g01360, Vradi01g03010, Vradi01g03780, Vradi01g03950, Vradi01g04550, Vradi01g05260, Vradi01g05320,
Vradi01g05580, Vradi01g05800, Vradi01g06030, Vradi01g06270, Vradi01g06950, Vradi01g07410, Vradi01g07420, Vradi01g07500, Vradi01g07710, Vradi01g08270, Vradi01g08690, Vradi01g09000, Vradi01g09100, Vradi01g11850, Vradi01g12090, Vradi01g12840, Vradi0208s00110, Vradi0215s00090, Vradi0223s00290, Vradi0230s00030, Vradi0234s00010, Vradi0234s00160, Vradi0234s00230, Vradi0247s00100, Vradi0247s00120,
Vradi0251s00070, Vradi0252s00060, Vradi0253s00110, Vradi0253s00240, Vradi0264s00090, Vradi0267s00140, Vradi0270s00040, Vradi0276s00010, Vradi0294s00080, Vradi02g00200, Vradi02g00960, Vradi02g01350, Vradi02g01590, Vradi02g02500, Vradi02g03810, Vradi02g03910, Vradi02g04080, Vradi02g04720, Vradi02g04850, Vradi02g05400, Vradi02g05450, Vradi02g05750, Vradi02g05990, Vradi02g06080, Vradi02g06390,
Vradi02g06490, Vradi02g06510, Vradi02g06870, Vradi02g07830, Vradi02g09060, Vradi02g10220, Vradi02g10240, Vradi02g10560, Vradi02g10700, Vradi02g10790, Vradi02g11360, Vradi02g11610, Vradi02g11860, Vradi02g11870, Vradi02g11900, Vradi02g11970, Vradi02g12650, Vradi02g13240, Vradi02g14020, Vradi0301s00040, Vradi0303s00110, Vradi0315s00140, Vradi0322s00020, Vradi0324s00030, Vradi0332s00140,
Vradi0351s00020, Vradi0372s00010, Vradi0373s00100, Vradi0374s00120, Vradi0384s00030, Vradi0385s00060, Vradi0385s00070, Vradi0390s00070, Vradi0393s00130, Vradi03g00020, Vradi03g02990, Vradi03g03530, Vradi03g04920, Vradi03g04930, Vradi03g04940, Vradi03g06210, Vradi03g08030, Vradi03g08490, Vradi03g08550, Vradi03g08720, Vradi03g08960, Vradi03g09470, Vradi03g09810, Vradi03g09990, Vradi03g10190,
Vradi0403s00010, Vradi0403s00070, Vradi0406s00030, Vradi0415s00030, Vradi0417s00060, Vradi0420s00010, Vradi0421s00080, Vradi0424s00010, Vradi0424s00020, Vradi0436s00020, Vradi0450s00040, Vradi0486s00010, Vradi04g01570, Vradi04g02210, Vradi04g04250, Vradi04g04320, Vradi04g04620, Vradi04g05020, Vradi04g07940, Vradi04g08010, Vradi04g08660, Vradi04g08910, Vradi04g11430, Vradi05g01150, Vradi05g01320,
Vradi05g01570, Vradi05g02130, Vradi05g02680, Vradi05g03940, Vradi05g04340, Vradi05g06960, Vradi05g07000, Vradi05g08000, Vradi05g08300, Vradi05g08580, Vradi05g08700, Vradi05g10040, Vradi05g10680, Vradi05g10750, Vradi05g11040, Vradi05g12520, Vradi05g13200, Vradi05g13920, Vradi05g14580, Vradi05g16110, Vradi05g16730, Vradi05g17250, Vradi05g17730, Vradi05g18720, Vradi05g18860,
Vradi05g19330, Vradi05g19740, Vradi05g20140, Vradi05g20850, Vradi05g23530, Vradi06g01020, Vradi06g01040, Vradi06g02720, Vradi06g04110, Vradi06g05370, Vradi06g07150, Vradi06g07870, Vradi06g07900, Vradi06g08290, Vradi06g08480, Vradi06g09080, Vradi06g09970, Vradi06g10310, Vradi06g11050, Vradi06g11080, Vradi06g11350, Vradi06g12410, Vradi06g12450, Vradi06g12860, Vradi06g13650,
Vradi06g13720, Vradi06g14130, Vradi06g14530, Vradi06g14840, Vradi06g16270, Vradi0740s00010, Vradi07g00060, Vradi07g00540, Vradi07g00900, Vradi07g01070, Vradi07g03800, Vradi07g04130, Vradi07g04320, Vradi07g05280, Vradi07g05930, Vradi07g06050, Vradi07g06640, Vradi07g07080, Vradi07g07190, Vradi07g07620, Vradi07g07840, Vradi07g08180, Vradi07g08190, Vradi07g09360, Vradi07g09380,
Vradi07g09530, Vradi07g09650, Vradi07g11070, Vradi07g11620, Vradi07g11930, Vradi07g12440, Vradi07g13200, Vradi07g13710, Vradi07g14820, Vradi07g14830, Vradi07g15240, Vradi07g15720, Vradi07g16850, Vradi07g16970, Vradi07g17090, Vradi07g17710, Vradi07g19440, Vradi07g19460, Vradi07g19960, Vradi07g20090, Vradi07g20490, Vradi07g20570, Vradi07g20870, Vradi07g20990, Vradi07g21050,
Vradi07g21270, Vradi07g21550, Vradi07g22480, Vradi07g22700, Vradi07g23530, Vradi07g23830, Vradi07g25200, Vradi07g25660, Vradi07g26100, Vradi07g26490, Vradi07g26920, Vradi07g27030, Vradi07g28060, Vradi07g29950, Vradi07g30390, Vradi07g31450, Vradi08g01170, Vradi08g01230, Vradi08g01370, Vradi08g02540, Vradi08g04000, Vradi08g04350, Vradi08g05870, Vradi08g06520, Vradi08g07180,
Vradi08g08010, Vradi08g08270, Vradi08g08570, Vradi08g09590, Vradi08g10450, Vradi08g10560, Vradi08g11140, Vradi08g11520, Vradi08g12300, Vradi08g13680, Vradi08g14280, Vradi08g14380, Vradi08g14390, Vradi08g14710, Vradi08g15200, Vradi08g15260, Vradi08g16430, Vradi08g18230, Vradi08g18250, Vradi08g19080, Vradi08g19130, Vradi08g19280, Vradi08g19660, Vradi08g19730, Vradi08g19760,
Vradi08g21900, Vradi08g22010, Vradi08g22450, Vradi0914s00010, Vradi09g00060, Vradi09g01740, Vradi09g01890, Vradi09g02190, Vradi09g02250, Vradi09g02270, Vradi09g02790, Vradi09g02920, Vradi09g03070, Vradi09g03540, Vradi09g04960, Vradi09g05620, Vradi09g06790, Vradi09g08310, Vradi09g08390, Vradi09g08940, Vradi10g00420, Vradi10g00800, Vradi10g01790, Vradi10g01980, Vradi10g02290,
Vradi10g02500, Vradi10g02610, Vradi10g02710, Vradi10g03580, Vradi10g03830, Vradi10g03990, Vradi10g04410, Vradi10g05490, Vradi10g05940, Vradi10g06380, Vradi10g07380, Vradi10g07870, Vradi10g08140, Vradi10g08190, Vradi10g08350, Vradi10g09310, Vradi10g09540, Vradi10g09910, Vradi10g11170, Vradi10g11930, Vradi10g12190, Vradi11g01800, Vradi11g01920, Vradi11g02500, Vradi11g02710,
Vradi11g02990, Vradi11g03370, Vradi11g03400, Vradi11g03420, Vradi11g04000, Vradi11g04550, Vradi11g07270, Vradi11g07350, Vradi11g09020, Vradi11g09480, Vradi11g09600, Vradi11g09890, Vradi11g10840, Vradi11g11110, Vradi11g11890, Vradi11g12190, Vradi11g12200, Vradi11g12260, Vradi11g12550
